Sulfur metabolism - Leptospira kmetyi
KEGG pathway lkm00920
Organism: Leptospira kmetyi (Prokaryotes > Bacteria > Spirochaetota > Leptospira)
Projected from a reference pathway through KEGG orthologs, so not all of it need apply to this organism.
Class: Metabolism > Energy metabolism

## Cysteine biosynthesis, serine => cysteine (module M00021, complete in this genome)
(1) L-Serine => O-Acetyl-L-serine. L-Serine + Acetyl-CoA <=> O-Acetyl-L-serine + CoA (R00586, EC 2.3.1.30). Catalysed by serine O-acetyltransferase: cysE (EFP84_11145), EFP84_00340.
(2) O-Acetyl-L-serine + Hydrogen sulfide => L-Cysteine. O-Acetyl-L-serine + Hydrogen sulfide <=> L-Cysteine + Acetate (R00897, EC 2.5.1.47). Catalysed by cysteine synthase: EFP84_17820, cysK (EFP84_18360).

## Assimilatory sulfate reduction, sulfate => H2S (module M00176, partly present)
(1) Sulfate <=> Adenylyl sulfate. ATP + Sulfate <=> Diphosphate + Adenylyl sulfate (R00529, EC 2.7.7.4). Catalysed by sulfate adenylyltransferase subunit 1: cysN (EFP84_10290); sulfate adenylyltransferase subunit 2: cysD (EFP84_10295).
(2) Adenylyl sulfate => 3'-Phosphoadenylyl sulfate. Reaction R00509. No gene is listed for this step.
(3) 3'-Phosphoadenylyl sulfate => Sulfite. Thioredoxin + 3'-Phosphoadenylyl sulfate <=> Thioredoxin disulfide + Sulfite + Adenosine 3',5'-bisphosphate (R02021, EC 1.8.4.8). Catalysed by phosphoadenosine phosphosulfate reductase: EFP84_10300.
(4) Sulfite <=> Hydrogen sulfide. Hydrogen sulfide + 6 Oxidized ferredoxin + 3 H2O <=> Sulfite + 6 Reduced ferredoxin + 6 H+ (R00859, EC 1.8.7.1). Catalysed by sulfite reductase (ferredoxin): EFP84_10275.

## Further reactions
  O-Succinyl-L-homoserine + Hydrogen sulfide => Succinate + L-Homocysteine. O-Succinyl-L-homoserine + Hydrogen sulfide <=> L-Homocysteine + Succinate (R01288, EC 2.5.1.48). Catalysed by cystathionine gamma-synthase: EFP84_11380.
  S-Sulfanylglutathione => Sulfite. S-Sulfanylglutathione + Oxygen + H2O <=> Glutathione + Sulfite (R08678, EC 1.13.11.18). Catalysed by sulfur dioxygenase: EFP84_19225.
  Thiosulfate => Sulfite. Thiosulfate + Cyanide ion <=> Sulfite + Thiocyanate (R01931, EC 2.8.1.1). Catalysed by thiosulfate/3-mercaptopyruvate sulfurtransferase: EFP84_15590, EFP84_03875, EFP84_04165, EFP84_03825.
  L-Homoserine => O-Succinyl-L-homoserine. Succinyl-CoA + L-Homoserine <=> CoA + O-Succinyl-L-homoserine (R01777, EC 2.3.1.46). Catalysed by homoserine O-acetyltransferase/O-succinyltransferase: EFP84_00925.

## Other genes on the map
  EFP84_17355: sulfate ABC transporter substrate-binding protein [K23163]
  EFP84_17350: sulfate ABC transporter substrate-binding protein [K23163]
  cysT (EFP84_17345): sulfate ABC transporter permease subunit CysT [K02046]
  cysW (EFP84_17340): sulfate ABC transporter permease subunit CysW [K02047]
  cysA (EFP84_17335): sulfate ABC transporter ATP-binding protein [K02045; EC 7.3.2.3]

## Modules complete in this genome
  Cysteine biosynthesis, serine => cysteine (M00021)
